Organism: Homo sapiens
Evidence: text mining, prediction, high-throughput screens or automatic expansion of pathway diagrams; not curated as such by hand

Text-mined or predicted regulation:
- PRKCA (Protein kinase C alpha type) acts on [this gene product] [REACH; PMID 35219791]
- Transcription factors without a cited paper, each regulates transcription of [this gene product]: ARID3A, CXXC4, KLF4, LEF1, NANOG, NCOA3, POU2F1, POU5F1, TBP, USF1, XBP1, ZEB1, ZNF143 [ReMap, DoRothEA confidence D]; ATF3 [ENCODE-proximal]; CEBPA, E2F4, ETS1, FOS, FOXA1, GATA2, GATA3, HNF4A, MITF, PRDM14, SPI1, STAT1, TFAP2C [PAZAR, DoRothEA confidence D]; CTCF [ARACNe-GTEx, ENCODE-proximal, PAZAR, DoRothEA confidence D]; TP53 [ARACNe-GTEx, PAZAR, DoRothEA confidence D]
- Phosphorylation at Ser226 by PRKCA [REACH; PMID 35219791]

Target: ZFP64
Identifier: Q9NTW7
Protein name: Zinc finger protein 64